Organism: Oncorhynchus mykiss. Proteins placed by automatic annotation (unreviewed entries).

Sub-pathway: allantoate from (S)-allantoin
Step 1 of 1: allantoinase (EC 3.5.2.5). Genes: zgc:103559 (A0A8C7NXP4)
  (S)-allantoin + H2O = allantoate + H(+) [RHEA:17029]

Pathway: (S)-allantoin degradation (nitrogen metabolism) in Oncorhynchus mykiss.
